Valine, leucine, and isoleucine metabolism in Staphylococcus nepalensis ERR2221195
Subsystem of AGORA2 Staphylococcus nepalensis ERR2221195, a genome-scale metabolic model of Staphylococcus nepalensis ERR2221195, version 2.01. It holds 32 reactions and 26 genes.

- (R)-2,3-Dihydroxy-3-methylpentanoate + NADP+ <=> (R)-3-Hydroxy-3-methyl-2-oxopentanoate + H+ + NADPH in the cytosol. (R)-2,3-Dihydroxy-3-methylpentanoate:NADP+ oxidoreductase (EC 1.1.1.86), encoded by ERR2221195.contigs.RAST.CDS.218.
- (S)-2-Aceto-2-hydroxybutanoate <=> (R)-3-Hydroxy-3-methyl-2-oxopentanoate in the cytosol. (S)-2-Aceto-2-hydroxybutanoate isomerase (EC 1.1.1.86, 5.4.99.3), encoded by ERR2221195.contigs.RAST.CDS.218.
- 2-methylbutanoyl-CoA(4-) + dihydrolipoamide <=> S-(2-Methylbutanoyl)-dihydrolipoamide + CoA in the cytosol. (S)-2-methylbutanoyl-CoA:enzyme N6-(dihydrolipoyl)lysine S-(2-methylbutanoyl)transferase (EC 2.3.1.168), encoded by ERR2221195.contigs.RAST.CDS.894.
- dihydrolipoamide + Isovaleryl-CoA <=> S-(2-Methylbutanoyl)-dihydrolipoamide + CoA in the cytosol. 3-methylbutanoyl-CoA:enzyme N6-(dihydrolipoyl)lysine (EC 2.3.1.168), encoded by ERR2221195.contigs.RAST.CDS.894.
- 2-Methyl-1-hydroxybutyl-TPP + lipoamide <=> S-(2-Methylbutanoyl)-dihydrolipoamide + Thiamine diphosphate in the cytosol. LPAMMBT2 (EC 1.2.4.4), encoded by ERR2221195.contigs.RAST.CDS.893 and ERR2221195.contigs.RAST.CDS.892.
- 3-methyl-2-oxobutanoate + H+ + Thiamine diphosphate => 2-Methyl-1-hydroxypropyl-TPP + CO2 in the cytosol. Branched-chain alpha-keto acid dehydrogenase, E1 component, beta subunit (EC 1.2.4.4), encoded by ERR2221195.contigs.RAST.CDS.893 and ERR2221195.contigs.RAST.CDS.892.
- 2-Methyl-1-hydroxypropyl-TPP + lipoamide <=> S-(2-Methylpropanoyl)-dihydrolipoamide + Thiamine diphosphate in the cytosol. LPAMMPT (EC 1.2.4.4), encoded by ERR2221195.contigs.RAST.CDS.892 and ERR2221195.contigs.RAST.CDS.893.
- dihydrolipoamide + isobutyryl-CoA(4-) <=> S-(2-Methylpropanoyl)-dihydrolipoamide + CoA in the cytosol. 2-methylpropanoyl-coa[c]:enzyme N6-(dihydrolipoyl)lysine (EC 2.3.1.168), encoded by ERR2221195.contigs.RAST.CDS.894.
- 3-methyl-2-oxopentanoate + H+ + Thiamine diphosphate => 2-Methyl-1-hydroxybutyl-TPP + CO2 in the cytosol. 3 methyl 2 oxopentanoate decarboxylase (EC 1.2.4.4), encoded by ERR2221195.contigs.RAST.CDS.893 and ERR2221195.contigs.RAST.CDS.892.
- 4-methyl-2-oxopentanoate + H+ + Thiamine diphosphate => 3-Methyl-1-hydroxybutyl-TPP + CO2 in the cytosol. 4-methyl-2-oxopentanoate decarboxylase (EC 1.2.4.4), encoded by ERR2221195.contigs.RAST.CDS.892 and ERR2221195.contigs.RAST.CDS.893.
- 3-Methyl-1-hydroxybutyl-TPP + lipoamide <=> S-(3-Methylbutanoyl)-dihydrolipoamide + Thiamine diphosphate in the cytosol. LPAMMBT (EC 1.2.4.4), encoded by ERR2221195.contigs.RAST.CDS.893 and ERR2221195.contigs.RAST.CDS.892.
- 2-Oxobutanoate + Hydroxy ethyl Thiamin diphosphate <=> (S)-2-Aceto-2-hydroxybutanoate + Thiamine diphosphate in the cytosol. (S)-2-Aceto-2-hydroxybutanoate pyruvate-lyase (carboxylating) (EC 2.2.1.6), encoded by ERR2221195.contigs.RAST.CDS.219 and ERR2221195.contigs.RAST.CDS.220.
- H+ + Pyruvate + Thiamine diphosphate => CO2 + Hydroxy ethyl Thiamin diphosphate in the cytosol. pyruvatethiamin diphosphate acetaldehydetransferase (EC 2.2.1.6), encoded by ERR2221195.contigs.RAST.CDS.1304 or (ERR2221195.contigs.RAST.CDS.220 and ERR2221195.contigs.RAST.CDS.219) or (ERR2221195.contigs.RAST.CDS.1412 and ERR2221195.contigs.RAST.CDS.1413).
- (S)-2-Acetolactate + Thiamine diphosphate <=> Hydroxy ethyl Thiamin diphosphate + Pyruvate in the cytosol. 2-Acetolactate pyruvate-lyase (carboxylating) (EC 2.2.1.6), encoded by ERR2221195.contigs.RAST.CDS.220 and ERR2221195.contigs.RAST.CDS.219.
- S-Acetyldihydrolipoamide + Thiamine diphosphate => Hydroxy ethyl Thiamin diphosphate + lipoamide in the cytosol. Lipoamide synthase (EC 1.2.4.1), encoded by ERR2221195.contigs.RAST.CDS.1412 and ERR2221195.contigs.RAST.CDS.1413.
- 2 2-methylbutanoyl-CoA(4-) + O2 => 2 2-methylcrotonoyl-CoA(4-) + 2 H2O in the cytosol. (S)-2-methylbutanoyl-CoA:oxygen 2,3-oxidoreductase (EC 1.3.8.1), encoded by ERR2221195.contigs.RAST.CDS.340.
- 2 isobutyryl-CoA(4-) + O2 => 2 2-Methylprop-2-enoyl-CoA + 2 H2O in the cytosol. acyl-CoA dehydrogenase (Isobutiryl-CoA) (EC 1.3.8.1), encoded by ERR2221195.contigs.RAST.CDS.340.
- (R)-2,3-Dihydroxy-3-methylbutanoate => 3-methyl-2-oxobutanoate + H2O in the cytosol. dihydroxy-acid dehydratase (2,3-dihydroxy-3-methylbutanoate) (EC 4.2.1.9), encoded by ERR2221195.contigs.RAST.CDS.221 or ERR2221195.contigs.RAST.CDS.1469.
- 3-Carboxy-3-hydroxy-4-methylpentanoate + CoA + H+ <=> 3-methyl-2-oxobutanoate + Acetyl-CoA + H2O in the cytosol. 3-methyl-2-oxobutanoate synthase (EC 2.3.3.13, 4.1.3.12), encoded by ERR2221195.contigs.RAST.CDS.217.
- 2-Oxoglutarate + L-valine <=> 3-methyl-2-oxobutanoate + L-glutamate in the cytosol. Valine Transaminase (EC 2.6.1.42, 2.6.1.6), encoded by ERR2221195.contigs.RAST.CDS.2403.
- 2-Oxoglutarate + L-isoleucine <=> 3-methyl-2-oxopentanoate + L-glutamate in the cytosol. Isoleucine Transaminase (EC 2.6.1.42), encoded by ERR2221195.contigs.RAST.CDS.2403.
- 2-Oxoglutarate + L-leucine <=> 4-methyl-2-oxopentanoate + L-glutamate in the cytosol. Leucine Transaminase (EC 2.6.1.42, 2.6.1.6, 2.6.1.67), encoded by ERR2221195.contigs.RAST.CDS.2403.
- (R)-2,3-Dihydroxy-3-methylpentanoate => 3-methyl-2-oxopentanoate + H2O in the cytosol. Dihydroxy-acid dehydratase (2,3-dihydroxy-3-methylpentanoate) (EC 4.2.1.9), encoded by ERR2221195.contigs.RAST.CDS.221 or ERR2221195.contigs.RAST.CDS.1469.
- 3-hydroxy-2-methylpropanoate + NAD+ => 2-methyl-3-oxopropanoate + H+ + NADH in the cytosol. 3 hydroxyisobutyrate dehydrogenase (EC 1.1.1.31), encoded by ERR2221195.contigs.RAST.CDS.1843 or ERR2221195.contigs.RAST.CDS.1645 or ERR2221195.contigs.RAST.CDS.2023 or ERR2221195.contigs.RAST.CDS.675.
- 3-Carboxy-2-hydroxy-4-methylpentanoate + NAD+ <=> 3-Carboxy-4-methyl-2-oxopentanoate + H+ + NADH in the cytosol. 3-isopropylmalate dehydrogenase (EC 1.1.1.85), encoded by ERR2221195.contigs.RAST.CDS.216.
- 3-Carboxy-2-hydroxy-4-methylpentanoate <=> 2-Isopropylmaleate + H2O in the cytosol. 3-isopropylmalate dehydratase (EC 4.2.1.33), encoded by ERR2221195.contigs.RAST.CDS.214 or ERR2221195.contigs.RAST.CDS.215 or (ERR2221195.contigs.RAST.CDS.215 and ERR2221195.contigs.RAST.CDS.214).
- 2-Isopropylmaleate + H2O <=> 3-Carboxy-3-hydroxy-4-methylpentanoate in the cytosol. 2-isopropylmalate hydratase (EC 4.2.1.33), encoded by ERR2221195.contigs.RAST.CDS.214 or ERR2221195.contigs.RAST.CDS.215 or (ERR2221195.contigs.RAST.CDS.215 and ERR2221195.contigs.RAST.CDS.214).
- (R)-2,3-Dihydroxy-3-methylbutanoate + NADP+ <=> (S)-2-Acetolactate + H+ + NADPH in the cytosol. ketol-acid reductoisomerase (2,3-dihydroxy-3-methylbutanoate) (EC 1.1.1.86), encoded by ERR2221195.contigs.RAST.CDS.218.
- (S)-2-Acetolactate <=> 2-Oxo-3-hydroxyisovalerate in the cytosol. (S)-2-Acetolactate isomerase (EC 5.4.99.3, 1.1.1.86), encoded by ERR2221195.contigs.RAST.CDS.218.
- (R)-2,3-Dihydroxy-3-methylbutanoate + NADP+ <=> 2-Oxo-3-hydroxyisovalerate + H+ + NADPH in the cytosol. ketol-acid reductoisomerase (2,3-dihydroxy-3-methylbutanoate) (EC 1.1.1.86), encoded by ERR2221195.contigs.RAST.CDS.218.
- 2-methylacetoacetyl-CoA(4-) + CoA => Acetyl-CoA + Propanoyl-CoA in the cytosol. 2-Methylacetyl-CoA thiolase (EC 2.3.1.16), encoded by ERR2221195.contigs.RAST.CDS.1956 or ERR2221195.contigs.RAST.CDS.1644 or ERR2221195.contigs.RAST.CDS.2421.
- Acetoacetate + Succinyl-CoA => Acetoacetyl-CoA + Succinate in the cytosol. 3-oxoacid CoA-transferase (Succinyl-CoA: acetoacetate) (EC 2.8.3.5), encoded by ERR2221195.contigs.RAST.CDS.2364 or ERR2221195.contigs.RAST.CDS.2363.